5-phospho-alpha-D-ribose 1-diphosphate biosynthesis in Arenimonas composti TR7-09 = DSM 18010

Class: Metabolic intermediate biosynthesis. Proteins placed by automatic annotation (unreviewed entries).

Sub-pathway: 5-phospho-alpha-D-ribose 1-diphosphate from D-ribose 5-phosphate (route I)
Step 1 of 1: ribose-phosphate diphosphokinase (EC 2.7.6.1). Genes: prs (P873_03880, A0A091BHQ5)
  D-ribose 5-phosphate + ATP = 5-phospho-alpha-D-ribose 1-diphosphate + AMP + H(+) [RHEA:15609]
